Organism: Mus musculus (translated from human by orthology)
Evidence: text mining, prediction, high-throughput screens or automatic expansion of pathway diagrams; not curated as such by hand

Text-mined or predicted regulation:
Transcription factors without a cited paper, each regulates transcription of [this gene product]: Ctcf, Foxa1, Gata2, Gata3, Mitf, Stat1, Tfap2c [PAZAR, DoRothEA confidence D]; Fos [JASPAR, PAZAR, DoRothEA confidence C]

Target: Ccdc70
Identifier: Q9D9B0
Protein name: Coiled-coil domain-containing protein 70